Cysteine and methionine metabolism in unclassified Blautia (metagenomic species pangenome msp_1041)
Subsystem of Gut microbiome atlas model msp_1041, a genome-scale metabolic model of unclassified Blautia (metagenomic species pangenome msp_1041). It holds 26 reactions.
The model file names no subsystems; reactions are grouped by the subsystem or pathway that their identifiers have in BiGG, VMH, KEGG or MetaCyc, so a group may be only a fragment of its pathway.

1. serine O-acetyltransferase (rxn00423), EC 2.3.1.30
   Acetyl-CoA + L-Serine => CoA + O-Acetyl-L-serine  (cytosol)

2. O3-Acetyl-L-serine acetate-lyase (adding hydrogen sulfide) (rxn00649), EC 2.5.1.47, 2.5.1.65, 4.2.99.8
   H2S + O-Acetyl-L-serine => Acetate + H+ + L-Cysteine  (cytosol)

3. O-Acetyl-L-homoserine succinate-lyase (adding cysteine) (rxn02302), EC 2.5.1.49, 4.2.99.9
   L-Cysteine + O-Acetyl-L-homoserine <=> Acetate + Cystathionine  (cytosol)

4. L-Cysteine L-homocysteine-lyase (deaminating) (rxn00566), EC 4.1.99.1, 4.4.1.1, 4.4.1.8
   H2O + L-Cysteine => NH3 + Pyruvate + H2S  (cytosol)

5. L-Cystine Lysteine-lyase (deaminating) (rxn01735), EC 4.4.1.1, 4.4.1.8
   H2O + L-Cystine <=> NH3 + Pyruvate + Thiocysteine  (cytosol)

6. O-Acetyl-L-homoserine acetate-lyase (adding methanethiol) (rxn00952), EC 2.5.1.49, 4.2.99.8, 4.2.99.10
   H2S + O-Acetyl-L-homoserine => Acetate + H+ + Homocysteine  (cytosol)

7. 5-Methyltetrahydrofolate:L-homocysteine S-methyltransferase (rxn00693), EC 2.1.1.13, 2.1.1.14
   5-Methyltetrahydrofolate + Homocysteine => L-Methionine + Tetrahydrofolate  (cytosol)

8. ATP:L-methione S-adenosyltransferase (rxn00126), EC 2.5.1.6
   H2O + ATP + L-Methionine <=> Phosphate + PPi + S-Adenosyl-L-methionine  (cytosol)

9. S-Adenosyl-L-methionine carboxy-lyase (rxn00127), EC 4.1.1.50
   S-Adenosyl-L-methionine + H+ => CO2 + S-Adenosylmethioninamine  (cytosol)

10. S-Adenosylmethioninamine:putrescine 3-aminopropyltransferase (rxn01406), EC 2.5.1.16
   Putrescine + S-Adenosylmethioninamine => H+ + 5-Methylthioadenosine + Spermidine  (cytosol)

11. Methylthioadenosine methylthioribohydrolase (rxn01021), EC 3.2.2.16, 3.2.2.9
   H2O + 5-Methylthioadenosine <=> Adenine + 5-Methylthio-D-ribose  (cytosol)

12. S-Adenosyl-L-homocysteine homocysteinylribohydrolase (rxn00143), EC 3.2.2.9
   H2O + S-Adenosyl-homocysteine <=> Adenine + S-Ribosylhomocysteine  (cytosol)

13. S-Adenosylmethioninamine:putrescine 3-aminopropyltransferase (rxn02061), EC 2.5.1.16, 2.5.1.22
   Spermidine + S-Adenosylmethioninamine => H+ + 5-Methylthioadenosine + Spermine  (cytosol)

14. S-Adenosyl-L-methionine:DNA (cytosine-5-)-methyltransferase (rxn06799), EC 2.1.1.37
   S-Adenosyl-L-methionine + DNA cytosine => S-Adenosyl-homocysteine + H+ + DNA 5-methylcytosine  (cytosol)

15. L-Methionine methanethiol-lyase (deaminating) (rxn00456), EC 4.4.1.11
   H2O + L-Methionine <=> NH3 + 2-Oxobutyrate + MTTL  (cytosol)

16. O-Succinyl-L-homoserine succinate-lyase (adding cysteine) (rxn05957), EC 2.5.1.48, 4.2.99.9, 2.5.1.-
   H2S + O-Succinyl-L-homoserine => Succinate + H+ + Homocysteine  (cytosol)

17. L-Cysteine:2-oxoglutarate aminotransferase (rxn00647), EC 2.6.1.3, 2.6.1.1
   2-Oxoglutarate + L-Cysteine <=> L-Glutamate + Mercaptopyruvate  (cytosol)

18. L-Cysteate:2-oxoglutarate aminotransferase (rxn01757), EC 2.6.1.1
   2-Oxoglutarate + L-Cysteate <=> L-Glutamate + 3-Sulfopyruvate  (cytosol)

19. 3-Sulfino-L-alanine:2-oxoglutarate aminotransferase (rxn01906), EC 2.6.1.1
   L-Glutamate + 3-Sulfinopyruvate => 2-Oxoglutarate + 3-Sulfinoalanine  (cytosol)

20. (R)-2-hydroxyacid:NAD+ oxidoreductase (rxn04934), EC 1.1.1.272
   NADH + H+ + 3-Sulfopyruvate => NAD + (2R)-3-Sulfolactate  (cytosol)

21. 3-Mercaptolactate:NAD+ oxidoreductase (rxn02228), EC 1.1.1.27
   NADH + H+ + Mercaptopyruvate => NAD + 3-Mercaptolactate  (cytosol)

22. L-Serine hydro-lyase (deaminating) (rxn00426), EC 4.3.1.17
   L-Serine <=> H2O + Dehydroalanine  (cytosol)

23. Acetyl-CoA:L-homoserine O-acetyltransferase (rxn01303), EC 2.3.1.31
   Acetyl-CoA + L-Homoserine => CoA + O-Acetyl-L-homoserine  (cytosol)

24. O-Acetyl-L-homoserine acetate-lyase (adding methanethiol) (rxn06078), EC 2.5.1.49
   H2S2O3 + O-Acetyl-L-homoserine + trdrd => Acetate + Sulfite + Homocysteine + trdox  (cytosol)

25. Succinyl-CoA:L-homoserine O-succinyltransferase (rxn01304), EC 2.3.1.46
   Succinyl-CoA + L-Homoserine => CoA + O-Succinyl-L-homoserine  (cytosol)

26. O-Succinyl-L-homoserine succinate-lyase (adding cysteine) (rxn00740), EC 2.5.1.48, 4.2.99.9
   H2O + O-Succinyl-L-homoserine => NH3 + Succinate + H+ + 2-Oxobutyrate  (cytosol)